AMP biosynthesis via salvage pathway in Paraburkholderia susongensis

Class: Purine metabolism. Proteins placed by automatic annotation (unreviewed entries).

Sub-pathway: AMP from ADP
Step 1 of 1: adenylate kinase (EC 2.7.4.3). Genes: adk (SAMN06265784_11883, A0A1X7M4A3)
  AMP + ATP = 2 ADP [RHEA:12973]

Sub-pathway: AMP from adenine
Step 1 of 1: adenine phosphoribosyltransferase (EC 2.4.2.7). Genes: apt (SAMN06265784_10340, A0A1X7JUA2)
  AMP + diphosphate = 5-phospho-alpha-D-ribose 1-diphosphate + adenine [RHEA:16609]
